One subsystem of phaeogem Laminaria digitata MALE, a genome-scale metabolic model of Laminaria digitata: 8 reactions and 39 genes.

1. 1-(5-Phospho-D-ribosyl)-ATP:pyrophosphate phosphoribosyl-transferase
   1-(5-phospho-β-D-ribosyl)-ATP + diphosphate ⇌ ATP + 5-phospho-α-D-ribose 1-diphosphate  (cytosol)
   Genes: (L_digitata_M_contig21775_1_1) or (L_digitata_M_contig107516_1_1)

2. 5-Amino-2-oxopentanoate:2-oxoglutarate aminotransferase
   L-histidinol phosphate + 2-oxoglutarate ⇌ 3-(imidazol-4-yl)-2-oxopropyl phosphate + L-glutamate  (cytosol)
   Genes: (L_digitata_M_contig148256_1_1 and L_digitata_M_contig59534_1_1 and L_digitata_M_contig64707_1_1 and L_digitata_M_contig96343_1_1 and L_digitata_M_contig127890_1_1 and L_digitata_M_contig88677_1_1 and L_digitata_M_contig29033_3_1) or (L_digitata_M_contig148256_1_1 and L_digitata_M_contig59534_1_1 and L_digitata_M_contig96343_1_1 and L_digitata_M_contig127890_1_1 and L_digitata_M_contig88677_1_1 and L_digitata_M_contig29033_3_1) or (L_digitata_M_contig81158_1_1 and L_digitata_M_contig132623_1_1) or (L_digitata_M_contig64707_1_1) or (L_digitata_M_contig29033_3_1 and L_digitata_M_contig88677_1_1) or (L_digitata_M_contig141472_1_1) or (L_digitata_M_contig61301_3_1)

3. L-Histidinol-phosphate phosphohydrolase
   L-histidinol phosphate + H2O → histidinol + phosphate  (cytosol)
   Genes: (L_digitata_M_contig60862_3_1 and L_digitata_M_contig82028_1_1 and L_digitata_M_contig107037_2_1 and L_digitata_M_contig62771_3_1) or (L_digitata_M_contig61301_3_1)

4. Phosphoribosyl-ATP pyrophosphohydrolase
   1-(5-phospho-β-D-ribosyl)-ATP + H2O → 1-(5-phospho-β-D-ribosyl)-AMP + diphosphate + H+  (cytosol)
   Genes: (L_digitata_M_contig67619_1_1 and L_digitata_M_contig90340_1_1) or (L_digitata_M_contig3219_4_1) or (L_digitata_M_contig122487_2_1) or (L_digitata_M_contig67619_1_1)

5. 1-(5-phospho-D-ribosyl)-AMP 1,6-hydrolase
   1-(5-phospho-β-D-ribosyl)-AMP + H2O → 1-(5-phospho-β-D-ribosyl)-5-[(5-phosphoribosylamino)methylideneamino]imidazole-4-carboxamide  (cytosol)
   Genes: (L_digitata_M_contig67619_1_1 and L_digitata_M_contig90340_1_1) or (L_digitata_M_contig3219_4_1) or (L_digitata_M_contig122487_2_1) or (L_digitata_M_contig67619_1_1)

6. N-(5'-Phospho-D-ribosylformimino)-5-amino-1-
   1-(5-phospho-β-D-ribosyl)-5-[(5-phosphoribosylamino)methylideneamino]imidazole-4-carboxamide → phosphoribulosylformimino-AICAR-phosphate  (cytosol)
   Genes: (L_digitata_M_contig131130_1_1 and L_digitata_M_contig31961_1_1 and L_digitata_M_contig60516_1_1) or (L_digitata_M_contig64707_1_1) or (L_digitata_M_contig31961_1_1) or (L_digitata_M_contig131130_1_1) or (L_digitata_M_contig60516_1_1) or (L_digitata_M_contig148256_1_1 and L_digitata_M_contig59534_1_1 and L_digitata_M_contig64707_1_1 and L_digitata_M_contig96343_1_1 and L_digitata_M_contig127890_1_1 and L_digitata_M_contig88677_1_1 and L_digitata_M_contig29033_3_1) or (L_digitata_M_contig131130_1_1 and L_digitata_M_contig31961_1_1) or (L_digitata_M_contig67619_1_1) or (L_digitata_M_contig122057_1_1 and L_digitata_M_contig72116_2_1) or (L_digitata_M_contig137049_1_1) or (L_digitata_M_contig114254_1_1) or (L_digitata_M_contig153262_1_1) or (L_digitata_M_contig122487_2_1)

7. imidazoleglycerol-phosphate synthase
   phosphoribulosylformimino-AICAR-phosphate + L-glutamine → H+ + L-glutamate + D-erythro-1-(imidazol-4-yl)-glycerol 3-phosphate + 5-amino-1-(5-phospho-D-ribosyl)imidazole-4-carboxamide  (cytosol)
   Genes: (L_digitata_M_contig135899_1_1 and L_digitata_M_contig114254_2_1 and L_digitata_M_contig153262_1_1 and L_digitata_M_contig76276_1_1 and L_digitata_M_contig15098_1_2 and L_digitata_M_contig114244_2_1 and L_digitata_M_contig89246_2_1 and L_digitata_M_contig87971_1_1) or (L_digitata_M_contig135899_1_1 and L_digitata_M_contig114254_2_1 and L_digitata_M_contig153262_1_1 and L_digitata_M_contig76276_1_1 and L_digitata_M_contig4758_2_1 and L_digitata_M_contig15098_1_2 and L_digitata_M_contig114244_2_1 and L_digitata_M_contig89246_2_1 and L_digitata_M_contig87971_1_1) or (L_digitata_M_contig131130_1_1 and L_digitata_M_contig31961_1_1 and L_digitata_M_contig60516_1_1) or (L_digitata_M_contig114254_2_1 and L_digitata_M_contig87971_1_1) or (L_digitata_M_contig15098_1_2) or (L_digitata_M_contig135899_1_1 and L_digitata_M_contig114254_2_1 and L_digitata_M_contig153262_1_1 and L_digitata_M_contig89246_2_1 and L_digitata_M_contig114244_2_1 and L_digitata_M_contig76276_1_1 and L_digitata_M_contig87971_1_1) or (L_digitata_M_contig4758_2_1) or (L_digitata_M_contig135899_1_1 and L_digitata_M_contig114254_2_1 and L_digitata_M_contig153262_1_1 and L_digitata_M_contig114244_2_1 and L_digitata_M_contig89246_2_1 and L_digitata_M_contig87971_1_1) or (L_digitata_M_contig76276_1_1) or (L_digitata_M_contig114244_2_1 and L_digitata_M_contig114254_2_1 and L_digitata_M_contig153262_1_1 and L_digitata_M_contig87971_1_1) or (L_digitata_M_contig135899_1_1 and L_digitata_M_contig89246_2_1)

8. D-erythro-1-(Imidazol-4-yl)glycerol 3-phosphate hydro-lyase
   D-erythro-1-(imidazol-4-yl)-glycerol 3-phosphate → 3-(imidazol-4-yl)-2-oxopropyl phosphate + H2O  (cytosol)
   Genes: (L_digitata_M_contig2879_2_2 and L_digitata_M_contig61301_3_1 and L_digitata_M_contig143608_1_1) or (L_digitata_M_contig2879_2_2)

Genes: L_digitata_M_contig21775_1_1, L_digitata_M_contig107516_1_1, L_digitata_M_contig135899_1_1, L_digitata_M_contig114254_2_1, L_digitata_M_contig153262_1_1, L_digitata_M_contig76276_1_1, L_digitata_M_contig15098_1_2, L_digitata_M_contig114244_2_1, L_digitata_M_contig89246_2_1, L_digitata_M_contig87971_1_1, L_digitata_M_contig4758_2_1, L_digitata_M_contig131130_1_1, L_digitata_M_contig31961_1_1, L_digitata_M_contig60516_1_1, L_digitata_M_contig148256_1_1, L_digitata_M_contig59534_1_1, L_digitata_M_contig64707_1_1, L_digitata_M_contig96343_1_1, L_digitata_M_contig127890_1_1, L_digitata_M_contig88677_1_1, L_digitata_M_contig29033_3_1, L_digitata_M_contig81158_1_1, L_digitata_M_contig132623_1_1, L_digitata_M_contig141472_1_1, L_digitata_M_contig61301_3_1, L_digitata_M_contig67619_1_1, L_digitata_M_contig90340_1_1, L_digitata_M_contig3219_4_1, L_digitata_M_contig122487_2_1, L_digitata_M_contig60862_3_1, L_digitata_M_contig82028_1_1, L_digitata_M_contig107037_2_1, L_digitata_M_contig62771_3_1, L_digitata_M_contig2879_2_2, L_digitata_M_contig143608_1_1, L_digitata_M_contig122057_1_1, L_digitata_M_contig72116_2_1, L_digitata_M_contig137049_1_1, L_digitata_M_contig114254_1_1

Subsystem: L-histidine biosynthesis